A KEGG organism pathway
Organism: Dickeya dianthicola (Prokaryotes > Bacteria > Enterobacteria > Dickeya)
The steps and any description are KEGG's general ones. This genome's genes are matched to them by orthology.

Reaction sequence 1:
1) L-Glutamate => L-Glutamyl 5-phosphate. ATP + L-Glutamate <=> ADP + L-Glutamyl 5-phosphate (R00239, EC 2.7.2.11). Catalysed by glutamate 5-kinase: DDI_3200.
2) L-Glutamyl 5-phosphate => L-Glutamate 5-semialdehyde. L-Glutamate 5-semialdehyde + Orthophosphate + NADP+ <=> L-Glutamyl 5-phosphate + NADPH + H+ (R03313, EC 1.2.1.41). Catalysed by glutamate-5-semialdehyde dehydrogenase: DDI_3199.
3) L-Glutamate 5-semialdehyde <=> (S)-1-Pyrroline-5-carboxylate. L-Glutamate 5-semialdehyde <=> (S)-1-Pyrroline-5-carboxylate + H2O (R03314). Non-enzymatic.
4) (S)-1-Pyrroline-5-carboxylate <=> L-Proline. L-Proline + NADP+ <=> (S)-1-Pyrroline-5-carboxylate + NADPH + H+ (R01251, EC 1.5.1.2). Catalysed by pyrroline-5-carboxylate reductase: DDI_3353.

Reaction sequence 2:
1) L-Proline => (S)-1-Pyrroline-5-carboxylate. L-Proline + Quinone <=> (S)-1-Pyrroline-5-carboxylate + Hydroquinone (R01253, EC 1.5.5.2). Catalysed by RHH-type transcriptional regulator, proline utilization regulon repressor / proline dehydrogenase / delta 1-pyrroline-5-carboxylate dehydrogenase: DDI_4016.
2) (S)-1-Pyrroline-5-carboxylate <=> L-Glutamate 5-semialdehyde. L-Glutamate 5-semialdehyde <=> (S)-1-Pyrroline-5-carboxylate + H2O (R03314). Non-enzymatic.
3) L-Glutamate 5-semialdehyde => L-Glutamate. L-Glutamate 5-semialdehyde + NADP+ + H2O <=> L-Glutamate + NADPH + H+ (R13148, EC 1.2.1.88). Catalysed by RHH-type transcriptional regulator, proline utilization regulon repressor / proline dehydrogenase / delta 1-pyrroline-5-carboxylate dehydrogenase: DDI_4016.

Reaction sequence 3 (genes listed for only part of it):
1) L-Arginine => Agmatine. L-Arginine <=> Agmatine + CO2 (R00566, EC 4.1.1.19). Catalysed by arginine decarboxylase: DDI_3661.
2) Agmatine => Putrescine. Reaction R01157. No gene is listed for this step.
3) New starting compound: S-Adenosyl-L-methionine => S-Adenosylmethioninamine. S-Adenosyl-L-methionine + H+ <=> S-Adenosylmethioninamine + CO2 (R00178, EC 4.1.1.50). Catalysed by S-adenosylmethionine decarboxylase: DDI_3108.
4) S-Adenosylmethioninamine + Putrescine => Spermidine. S-Adenosylmethioninamine + Putrescine <=> 5'-Methylthioadenosine + Spermidine (R01920, EC 2.5.1.16). Catalysed by spermidine synthase: DDI_3107.

Further reactions:
* (S)-1-Pyrroline-5-carboxylate <=> L-Proline. L-Proline + NAD+ <=> (S)-1-Pyrroline-5-carboxylate + NADH + H+ (R01248, EC 1.5.1.2). Catalysed by pyrroline-5-carboxylate reductase: DDI_3353.
* L-Ornithine => Putrescine. L-Ornithine <=> Putrescine + CO2 (R00670, EC 4.1.1.17). Catalysed by ornithine decarboxylase: DDI_0726.
* Agmatine => N-Carbamoylputrescine. Agmatine + H2O <=> N-Carbamoylputrescine + Ammonia (R01416, EC 3.5.3.12). Catalysed by agmatine deiminase: DDI_4065.
* N-Carbamoylputrescine => Putrescine. N-Carbamoylputrescine + H2O <=> Putrescine + CO2 + Ammonia (R01152, EC 3.5.1.53). Catalysed by N-carbamoylputrescine amidase: DDI_4066.
* 4-Aminobutyraldehyde => 4-Aminobutanoate. 4-Aminobutyraldehyde + NAD+ + H2O <=> 4-Aminobutanoate + NADH + H+ (R02549, EC 1.2.1.19). Catalysed by aminobutyraldehyde dehydrogenase: DDI_1241.
* Putrescine => 4-Aminobutyraldehyde. Putrescine + 2-Oxoglutarate <=> 4-Aminobutyraldehyde + L-Glutamate (R01155, EC 2.6.1.82). Catalysed by putrescine aminotransferase: DDI_1242.
* Creatinine => N-Methylhydantoin. Creatinine + H2O <=> N-Methylhydantoin + Ammonia (R02922, EC 3.5.4.21). Catalysed by cytosine/creatinine deaminase: DDI_3350.
* L-Glutamate 5-semialdehyde => L-Glutamate. L-Glutamate 5-semialdehyde + NAD+ + H2O <=> L-Glutamate + NADH + H+ (R00245, EC 1.2.1.88). Catalysed by RHH-type transcriptional regulator, proline utilization regulon repressor / proline dehydrogenase / delta 1-pyrroline-5-carboxylate dehydrogenase: DDI_4016.
* (S)-1-Pyrroline-5-carboxylate => L-Glutamate. (S)-1-Pyrroline-5-carboxylate + NAD+ + 2 H2O <=> L-Glutamate + NADH + H+ (R00707, EC 1.2.1.88). Catalysed by RHH-type transcriptional regulator, proline utilization regulon repressor / proline dehydrogenase / delta 1-pyrroline-5-carboxylate dehydrogenase: DDI_4016.
* L-1-Pyrroline-3-hydroxy-5-carboxylate => Hydroxyproline. Hydroxyproline + NAD+ <=> L-1-Pyrroline-3-hydroxy-5-carboxylate + NADH + H+ (R03291, EC 1.5.1.2). Catalysed by pyrroline-5-carboxylate reductase: DDI_3353.
* L-1-Pyrroline-3-hydroxy-5-carboxylate => Hydroxyproline. Hydroxyproline + NADP+ <=> L-1-Pyrroline-3-hydroxy-5-carboxylate + NADPH + H+ (R03293, EC 1.5.1.2). Catalysed by pyrroline-5-carboxylate reductase: DDI_3353.
* L-4-Hydroxyglutamate semialdehyde => L-erythro-4-Hydroxyglutamate. L-erythro-4-Hydroxyglutamate + NADH + H+ <=> L-4-Hydroxyglutamate semialdehyde + NAD+ + H2O (R05051, EC 1.2.1.88). Catalysed by RHH-type transcriptional regulator, proline utilization regulon repressor / proline dehydrogenase / delta 1-pyrroline-5-carboxylate dehydrogenase: DDI_4016.
* L-erythro-4-Hydroxyglutamate => (4R)-4-Hydroxy-2-oxoglutarate. L-erythro-4-Hydroxyglutamate + 2-Oxoglutarate <=> (4R)-4-Hydroxy-2-oxoglutarate + L-Glutamate (R05052, EC 2.6.1.1). Catalysed by aspartate aminotransferase: DDI_3703; aspartate aminotransferase: DDI_2459.
* L-erythro-4-Hydroxyglutamate => (4R)-4-Hydroxy-2-oxoglutarate. D-Aspartate + (4R)-4-Hydroxy-2-oxoglutarate <=> Oxaloacetate + L-erythro-4-Hydroxyglutamate (R05053, EC 2.6.1.21). Catalysed by D-alanine transaminase: DDI_2819.
* L-1-Pyrroline-3-hydroxy-5-carboxylate => L-erythro-4-Hydroxyglutamate. L-1-Pyrroline-3-hydroxy-5-carboxylate + NAD+ + 2 H2O <=> L-erythro-4-Hydroxyglutamate + NADH + H+ (R04444, EC 1.2.1.88). Catalysed by RHH-type transcriptional regulator, proline utilization regulon repressor / proline dehydrogenase / delta 1-pyrroline-5-carboxylate dehydrogenase: DDI_4016.
* L-1-Pyrroline-3-hydroxy-5-carboxylate => L-erythro-4-Hydroxyglutamate. L-1-Pyrroline-3-hydroxy-5-carboxylate + NADP+ + 2 H2O <=> L-erythro-4-Hydroxyglutamate + NADPH + H+ (R04445, EC 1.2.1.88). Catalysed by RHH-type transcriptional regulator, proline utilization regulon repressor / proline dehydrogenase / delta 1-pyrroline-5-carboxylate dehydrogenase: DDI_4016.

This pathway is Arginine and proline metabolism - Dickeya dianthicola.
KEGG pathway ddq00330
Class: Metabolism > Amino acid metabolism

Modules complete in this genome:
* Proline biosynthesis, glutamate => proline (M00015)
* Proline degradation, proline => glutamate (M00970)
